Ubiquinone biosynthesis in Helicobacter pylori 26695

Genome GCF_000307795.1 (Campylobacterota); 3 of 9 orthologous groups present.

- UbiA, 4-hydroxybenzoate polyprenyltransferase (COG0382; EC 2.5.1.39): C694_RS07010 (WP_229311982.1, 280 aa)
- UbiD, 3-polyprenyl-4-hydroxybenzoate decarboxylase catalytic subunit (COG0043; EC 4.1.1.98): C694_RS02030 (WP_001204347.1, 616 aa)
- UbiX, 3-polyprenyl-4-hydroxybenzoate decarboxylase partner subunit (COG0163; EC 2.5.1.129): C694_RS07605 (WP_000780126.1, 187 aa)
Not found in this genome: UbiC (COG3161), UbiH (COG0654), AarF (COG0661), UbiG (COG2227), COQ7 (COG2941), COQ4 (COG5031)
